CDP-diacylglycerol biosynthesis in Clostridium thermopalmarium DSM 5974

Class: Phospholipid metabolism. Proteins placed by automatic annotation (unreviewed entries).

Sub-pathway: CDP-diacylglycerol from sn-glycerol 3-phosphate
Step 3 of 3: phosphatidate cytidylyltransferase (EC 2.7.7.41). Genes: cdsA (CPAL_08240, A0A2T0AX28)
  a 1,2-diacyl-sn-glycero-3-phosphate + CTP + H(+) = a CDP-1,2-diacyl-sn-glycerol + diphosphate [RHEA:16229]
